A KEGG organism pathway
Organism: Auritidibacter sp. NML130574 (Prokaryotes > Bacteria > Actinomycetota > Auritidibacter)
Derived from the reference map by orthology, which does not show that the pathway is active here.
Only part of this genome's gene assignments is listed here.

[Reaction sequence 1 (genes listed for only part of it)]
1. 3,4-Dihydroxyphenylacetate <=> 2-Hydroxy-5-carboxymethylmuconate semialdehyde. Reaction R03303.
2. 2-Hydroxy-5-carboxymethylmuconate semialdehyde <=> 5-Carboxymethyl-2-hydroxymuconate. 2-Hydroxy-5-carboxymethylmuconate semialdehyde + NAD+ + H2O <=> 5-Carboxymethyl-2-hydroxymuconate + NADH + H+ (R04418, EC 1.2.1.60). Catalysed by 5-carboxymethyl-2-hydroxymuconic-semialdehyde dehydrogenase: hpaE (DCC27_010315).
3. 5-Carboxymethyl-2-hydroxymuconate => 5-Carboxy-2-oxohept-3-enedioate. Reaction R04379.
4. 5-Carboxy-2-oxohept-3-enedioate => 2-Hydroxyhepta-2,4-dienedioate. 5-Carboxy-2-oxohept-3-enedioate <=> 2-Hydroxyhepta-2,4-dienedioate + CO2 (R04380, EC 4.1.1.68). Catalysed by 5-oxopent-3-ene-1,2,5-tricarboxylate decarboxylase / 2-hydroxyhepta-2,4-diene-1,7-dioate isomerase: DCC27_010305.
5. 2-Hydroxyhepta-2,4-dienedioate <=> 2-Oxohept-3-enedioate. 2-Oxohept-3-enedioate <=> 2-Hydroxyhepta-2,4-dienedioate (R04134, EC 5.3.3.-). Catalysed by 5-oxopent-3-ene-1,2,5-tricarboxylate decarboxylase / 2-hydroxyhepta-2,4-diene-1,7-dioate isomerase: DCC27_010305.

[Further reactions]
  L-Tyrosine <=> 3-(4-Hydroxyphenyl)pyruvate. L-Tyrosine + 2-Oxoglutarate <=> 3-(4-Hydroxyphenyl)pyruvate + L-Glutamate (R00734, EC 2.6.1.1, 2.6.1.9). Catalysed by aspartate aminotransferase: DCC27_000230; histidinol-phosphate aminotransferase: DCC27_005115, DCC27_010975.
  3-Fumarylpyruvate => Pyruvate + Fumarate. 3-Fumarylpyruvate + H2O <=> Fumarate + Pyruvate (R01085, EC 3.7.1.5). Catalysed by acylpyruvate hydrolase: DCC27_007185.
  2,4-Dihydroxyhept-2-enedioate => Succinate semialdehyde. Succinate semialdehyde + Pyruvate <=> 2,4-Dihydroxyhept-2-enedioate (R01647, EC 4.1.2.52). Catalysed by 4-hydroxy-2-oxoheptanedioate aldolase: DCC27_010335.
  Succinate semialdehyde => Succinate. Succinate semialdehyde + NAD+ + H2O <=> Succinate + NADH + H+ (R00713, EC 1.2.1.16). Catalysed by succinate-semialdehyde dehydrogenase / glutarate-semialdehyde dehydrogenase: DCC27_007700, DCC27_007985.
  Succinate semialdehyde => Succinate. Succinate semialdehyde + NADP+ + H2O <=> Succinate + NADPH + H+ (R00714, EC 1.2.1.16, 1.2.1.79). Catalysed by succinate-semialdehyde dehydrogenase / glutarate-semialdehyde dehydrogenase: DCC27_007700, DCC27_007985.
  3,4-Dihydroxyphenylethyleneglycol <=> 3,4-Dihydroxymandelaldehyde. 3,4-Dihydroxyphenylethyleneglycol + NAD+ <=> 3,4-Dihydroxymandelaldehyde + NADH + H+ (R04880, EC 1.1.1.1). Catalysed by alcohol dehydrogenase, propanol-preferring: adhP (DCC27_009805).

Name of this pathway: Tyrosine metabolism - Auritidibacter sp. NML130574
KEGG pathway aul00350
Class: Metabolism > Amino acid metabolism
